Phenylalanine, tyrosine and tryptophan biosynthesis - Gordonia hongkongensis
KEGG pathway ghn00400
Organism: Gordonia hongkongensis (Prokaryotes > Bacteria > Actinomycetota > Gordonia)
Projected from a reference pathway through KEGG orthologs, so not all of it need apply to this organism.
Class: Metabolism > Amino acid metabolism

Shikimate pathway, phosphoenolpyruvate + erythrose-4P => chorismate (module M00022, complete in this genome)
1. Phosphoenolpyruvate + D-Erythrose 4-phosphate => 2-Dehydro-3-deoxy-D-arabino-heptonate 7-phosphate. Phosphoenolpyruvate + D-Erythrose 4-phosphate + H2O <=> 2-Dehydro-3-deoxy-D-arabino-heptonate 7-phosphate + Orthophosphate (R01826, EC 2.5.1.54). Catalysed by 3-deoxy-7-phosphoheptulonate synthase: MVF96_08055, MVF96_15030.
2. 2-Dehydro-3-deoxy-D-arabino-heptonate 7-phosphate => 3-Dehydroquinate. 2-Dehydro-3-deoxy-D-arabino-heptonate 7-phosphate <=> 3-Dehydroquinate + Orthophosphate (R03083, EC 4.2.3.4). Catalysed by 3-dehydroquinate synthase: aroB (MVF96_11385).
3. 3-Dehydroquinate <=> 3-Dehydroshikimate. 3-Dehydroquinate <=> 3-Dehydroshikimate + H2O (R03084, EC 4.2.1.10). Catalysed by 3-dehydroquinate dehydratase II: aroQ (MVF96_01655).
4. 3-Dehydroshikimate <=> Shikimate. Shikimate + NADP+ <=> 3-Dehydroshikimate + NADPH + H+ (R02413, EC 1.1.1.25). Catalysed by shikimate dehydrogenase: MVF96_01075.
5. Shikimate => Shikimate 3-phosphate. ATP + Shikimate <=> ADP + Shikimate 3-phosphate (R02412, EC 2.7.1.71). Catalysed by shikimate kinase: MVF96_11380.
6. Shikimate 3-phosphate <=> 5-O-(1-Carboxyvinyl)-3-phosphoshikimate. Phosphoenolpyruvate + Shikimate 3-phosphate <=> Orthophosphate + 5-O-(1-Carboxyvinyl)-3-phosphoshikimate (R03460, EC 2.5.1.19). Catalysed by 3-phosphoshikimate 1-carboxyvinyltransferase: aroA (MVF96_17690).
7. 5-O-(1-Carboxyvinyl)-3-phosphoshikimate => Chorismate. 5-O-(1-Carboxyvinyl)-3-phosphoshikimate <=> Chorismate + Orthophosphate (R01714, EC 4.2.3.5). Catalysed by chorismate synthase: aroC (MVF96_11375).

Tryptophan biosynthesis, chorismate => tryptophan (module M00023, partly present)
1. Chorismate => Anthranilate. Chorismate + Ammonia <=> Anthranilate + Pyruvate + H2O (R00985, EC 4.1.3.27). Catalysed by anthranilate synthase component I: MVF96_14615. Alternatively: Chorismate + L-Glutamine <=> Anthranilate + Pyruvate + L-Glutamate (R00986, EC 4.1.3.27). Catalysed by anthranilate synthase component I: MVF96_14615.
2. Anthranilate <=> N-(5-Phospho-D-ribosyl)anthranilate. N-(5-Phospho-D-ribosyl)anthranilate + Diphosphate <=> Anthranilate + 5-Phospho-alpha-D-ribose 1-diphosphate (R01073, EC 2.4.2.18). Catalysed by anthranilate phosphoribosyltransferase: trpD (MVF96_15110).
3. N-(5-Phospho-D-ribosyl)anthranilate <=> 1-(2-Carboxyphenylamino)-1-deoxy-D-ribulose 5-phosphate (R03509, EC 5.3.1.24). Catalysed by phosphoribosyl isomerase A: priA (MVF96_14640).
4. 1-(2-Carboxyphenylamino)-1-deoxy-D-ribulose 5-phosphate <=> Indoleglycerol phosphate. 1-(2-Carboxyphenylamino)-1-deoxy-D-ribulose 5-phosphate <=> Indoleglycerol phosphate + CO2 + H2O (R03508, EC 4.1.1.48). Catalysed by indole-3-glycerol phosphate synthase: trpC (MVF96_14605).
5. Indoleglycerol phosphate <=> L-Tryptophan. L-Serine + Indoleglycerol phosphate <=> L-Tryptophan + D-Glyceraldehyde 3-phosphate + H2O (R02722, EC 4.2.1.20). Catalysed by tryptophan synthase alpha chain: trpA (MVF96_14595); tryptophan synthase beta chain: trpB (MVF96_14600); tryptophan synthase beta chain: MVF96_23250.

Phenylalanine biosynthesis, chorismate => phenylpyruvate => phenylalanine (module M00024, partly present)
1. Chorismate <=> Prephenate (R01715, EC 5.4.99.5). Catalysed by chorismate mutase: MVF96_06665, MVF96_09845.
2. Prephenate => Phenylpyruvate. Prephenate <=> Phenylpyruvate + H2O + CO2 (R01373, EC 4.2.1.51). Catalysed by prephenate dehydratase: pheA (MVF96_01385).
3. Phenylpyruvate <=> L-Phenylalanine. L-Phenylalanine + 2-Oxoglutarate <=> Phenylpyruvate + L-Glutamate (R00694, EC 2.6.1.9). Catalysed by histidinol-phosphate aminotransferase: hisC (MVF96_01880), MVF96_11730, MVF96_14660, cobC (MVF96_15335).

Tyrosine biosynthesis, chorismate => HPP => tyrosine (module M00025, partly present)
1. Chorismate <=> Prephenate. Reaction R01715 (MVF96_06665, MVF96_09845), as in step 1 of module M00024.
2. Prephenate <=> 3-(4-Hydroxyphenyl)pyruvate. Prephenate + NAD+ <=> 3-(4-Hydroxyphenyl)pyruvate + CO2 + NADH + H+ (R01728, EC 1.3.1.12). Catalysed by prephenate dehydrogenase: MVF96_01910.
3. 3-(4-Hydroxyphenyl)pyruvate <=> L-Tyrosine. L-Tyrosine + 2-Oxoglutarate <=> 3-(4-Hydroxyphenyl)pyruvate + L-Glutamate (R00734, EC 2.6.1.9). Catalysed by histidinol-phosphate aminotransferase: hisC, MVF96_11730, MVF96_14660, cobC.

Further reactions
L-Arogenate => L-Phenylalanine. L-Arogenate <=> L-Phenylalanine + H2O + CO2 (R00691, EC 4.2.1.51). Catalysed by prephenate dehydratase: pheA.
Indoleglycerol phosphate <=> Indole. Indoleglycerol phosphate <=> Indole + D-Glyceraldehyde 3-phosphate (R02340, EC 4.2.1.20). Catalysed by tryptophan synthase alpha chain: trpA; tryptophan synthase beta chain: trpB; tryptophan synthase beta chain: MVF96_23250.
Indole => L-Tryptophan. L-Serine + Indole <=> L-Tryptophan + H2O (R00674, EC 4.2.1.20). Catalysed by tryptophan synthase alpha chain: trpA; tryptophan synthase beta chain: trpB; tryptophan synthase beta chain: MVF96_23250.

Modules complete in this genome
Shikimate pathway, phosphoenolpyruvate + erythrose-4P => chorismate (M00022)
